Organism: Strongyloides papillosus. Proteins placed by automatic annotation (unreviewed entries).

Member: aminocarboxymuconate-semialdehyde decarboxylase (EC 4.1.1.45). Genes: A0A0N5BPR7, A0A0N5BPR9
  (2Z,4Z)-2-amino-3-carboxymuconate 6-semialdehyde + H(+) = 2-aminomuconate 6-semialdehyde + CO2 [RHEA:16557]

Pathway: quinolate metabolism (secondary metabolite metabolism) in Strongyloides papillosus.
